Organism: Oropetium thomaeum
Source: MapMan bin assignment (PLAZA 5.0)

Large subunit epsilon (1):
Ot_Chr3_g09057

Large subunit beta (1):
Ot_Chr3_g19531

Medium subunit mu (1):
Ot_Chr7_g27564

Small subunit sigma (1):
Ot_Chr9_g02379

MapMan bin: Vesicle trafficking > post-Golgi trafficking > clathrin coated vesicle (CCV) machinery > AP-4 vacuole cargo adaptor complex
Identifier: 22.3.1.5
Parent bin: Vesicle trafficking > post-Golgi trafficking > clathrin coated vesicle (CCV) machinery
Child terms with annotated genes: Vesicle trafficking > post-Golgi trafficking > clathrin coated vesicle (CCV) machinery > AP-4 vacuole cargo adaptor complex > large subunit epsilon (AP4E) (1); Vesicle trafficking > post-Golgi trafficking > clathrin coated vesicle (CCV) machinery > AP-4 vacuole cargo adaptor complex > large subunit beta (AP4B) (1); Vesicle trafficking > post-Golgi trafficking > clathrin coated vesicle (CCV) machinery > AP-4 vacuole cargo adaptor complex > medium subunit mu (AP4M) (1); Vesicle trafficking > post-Golgi trafficking > clathrin coated vesicle (CCV) machinery > AP-4 vacuole cargo adaptor complex > small subunit sigma (AP4S) (1)
